Polypeptide chain elongation in Eisenbergiella porci

Class: Protein biosynthesis. Proteins placed by automatic annotation (unreviewed entries).

Other members. Genes: efp (FYJ45_15100, A0A6N7W4S5)
